Pathway: Morphine addiction - Lagenorhynchus albirostris (white-beaked dolphin)
KEGG pathway lalb05032
Organism: Lagenorhynchus albirostris (white-beaked dolphin) (Eukaryotes > Animals > Mammals > Artiodactyla)
Derived from the reference map by orthology, which does not show that the pathway is active here.
Class: Human Diseases > Substance dependence

Interactions and regulation (reference wiring, genes placed by orthology)
* Key: -> activation, -| inhibition, => induced expression, =| repressed expression, --- binding, -+- dissociation, ..> indirect effect, -/- lost interaction, ... state change.
* 4-Aminobutanoate -> GABRA3 group (GABRA3, GABRA6, GABRA1, GABRA4, GABRA2, GABRA5, GABRB2, GABRB1, GABRB3, GABRG2, GABRG1, GABRG3, GABRD, GABRE, GABRQ, GABRP, 132507031 [GABRA], 132514329 [GABRR]); GABBR2/GABBR1
* GABBR2/GABBR1 -> GNAI3 group (GNAI3, GNAI1, GNAI2, GNAO1, GNB1, GNB2, GNB5, GNG3, GNG4, GNG7, GNG8, GNG10, GNG11, GNG12, GNG14, GNG13, GNGT1, GNGT2, 132510157 [GNG10])
* GNAI3 group -> KCNJ6
* Morphine sulfate (USP)/Morphine hydrochloride hydrate (JP19)/Morphine (BAN) -> OPRM1
* OPRM1 -> GNAI3 group
* GNAI3 group -> KCNJ3 group (KCNJ3, KCNJ6, KCNJ9, KCNJ5)
* GNAI3 group -| ADCY1 group (ADCY1, ADCY2, ADCY3, ADCY4, ADCY5, ADCY6, ADCY7, ADCY8, ADCY9); CACNA1A/CACNA1B
* ADCY1 group -> 3',5'-Cyclic AMP
* 3',5'-Cyclic AMP -> PRKACB/PRKACA
* GRK3 group (GRK3, GRK2, GRK5, GRK6, GRK4) -> OPRM1 (phosphorylation)
* OPRM1 -> GNAS/132505630 [GNAS]
* GNAI3 group -> ADCY1 group
* PRKACB/PRKACA -> GNAI3 group (phosphorylation)
* GNAS/132505630 [GNAS] -> ADCY1 group
* Dopamine -> DRD1
* DRD1 -> GNAS/132505630 [GNAS]
* ARRB2/ARRB1 --- OPRM1
* PRKCA/PRKCB/PRKCG -> ADCY1 group
* PRKCA/PRKCB/PRKCG -> GNAI3 group (phosphorylation)
* Adenosine -> ADORA1

Genes
* GRK3 (132503926): beta-adrenergic-receptor kinase [K00910; EC 2.7.11.15]
* GRK2 (132525579): beta-adrenergic-receptor kinase [K00910; EC 2.7.11.15]
* PRKCA (132511773): classical protein kinase C alpha type [K02677; EC 2.7.11.13]
* DRD1 (132518600): dopamine receptor D1 [K04144]
* OPRM1 (132530234): mu-type opioid receptor [K04215]
* ADORA1 (132508636): adenosine receptor A1 [K04265]
* CACNA1A (132517550): voltage-dependent calcium channel P/Q type alpha-1A [K04344]
* PRKACB (132514668): protein kinase A [K04345; EC 2.7.11.11]
* PRKACA (132517583): protein kinase A [K04345; EC 2.7.11.11]
* GNG12 (132514702): guanine nucleotide-binding protein G(I)/G(S)/G(O) subunit gamma-12 [K04347]
* GNG14 (132518672): guanine nucleotide-binding protein G(I)/G(S)/G(O) subunit gamma-12 [K04347]
* ARRB2 (132510729): beta-arrestin [K04439]
* ARRB1 (132526155): beta-arrestin [K04439]
* GNAO1 (132510011): guanine nucleotide-binding protein G(o) subunit alpha [K04534]
* GNB1 (132515330): guanine nucleotide-binding protein G(I)/G(S)/G(T) subunit beta-1 [K04536]
* GNB2 (132505531): guanine nucleotide-binding protein G(I)/G(S)/G(T) subunit beta-2 [K04537]
* GNB5 (132531466): guanine nucleotide-binding protein subunit beta-5 [K04539]
* GNG3 (132525723): guanine nucleotide-binding protein G(I)/G(S)/G(O) subunit gamma-3 [K04540]
* GNG4 (132507163): guanine nucleotide-binding protein G(I)/G(S)/G(O) subunit gamma-4 [K04541]
* GNG7 (132517821): guanine nucleotide-binding protein G(I)/G(S)/G(O) subunit gamma-7 [K04543]
* GNG8 (132509279): guanine nucleotide-binding protein G(I)/G(S)/G(O) subunit gamma-8 [K04544]
* 132510157: guanine nucleotide-binding protein G(I)/G(S)/G(O) subunit gamma-10 [K04545]
* GNG10 (132523440): guanine nucleotide-binding protein G(I)/G(S)/G(O) subunit gamma-10 [K04545]
* GNG11 (132524723): guanine nucleotide-binding protein G(I)/G(S)/G(O) subunit gamma-11 [K04546]
* GNG13 (132506419): guanine nucleotide-binding protein G(I)/G(S)/G(O) subunit gamma-13 [K04547]
* GNGT1 (132524247): guanine nucleotide-binding protein G(T) subunit gamma-T1 [K04548]
* GNGT2 (132511673): guanine nucleotide-binding protein G(I)/G(S)/G(O) subunit gamma-T2 [K04549]
* GABBR2 (132523497): gamma-aminobutyric acid type B receptor [K04615]
* GABBR1 (132527556): gamma-aminobutyric acid type B receptor [K04615]
* GNAI3 (132514550): guanine nucleotide-binding protein G(i) subunit alpha [K04630]
* GNAI1 (132524791): guanine nucleotide-binding protein G(i) subunit alpha [K04630]
* GNAI2 (132526992): guanine nucleotide-binding protein G(i) subunit alpha [K04630]
* 132505630: guanine nucleotide-binding protein G(s) subunit alpha [K04632]
* GNAS (132506025): guanine nucleotide-binding protein G(s) subunit alpha [K04632]
* CACNA1B (132522702): voltage-dependent calcium channel N type alpha-1B [K04849]
* KCNJ3 (132522370): potassium inwardly-rectifying channel subfamily J member 3 [K04997]
* KCNJ5 (132525457): potassium inwardly-rectifying channel subfamily J member 5 [K04999]
* KCNJ6 (132520330): potassium inwardly-rectifying channel subfamily J member 6 [K05000]
* KCNJ9 (132515894): potassium inwardly-rectifying channel subfamily J member 9 [K05002]
* 132507031: gamma-aminobutyric acid receptor subunit alpha [K05175]
* GABRA3 (132513245): gamma-aminobutyric acid receptor subunit alpha [K05175]
* GABRA6 (132518564): gamma-aminobutyric acid receptor subunit alpha [K05175]
* GABRA1 (132518565): gamma-aminobutyric acid receptor subunit alpha [K05175]
* GABRA4 (132519358): gamma-aminobutyric acid receptor subunit alpha [K05175]
* GABRA2 (132519361): gamma-aminobutyric acid receptor subunit alpha [K05175]
* GABRA5 (132523794): gamma-aminobutyric acid receptor subunit alpha [K05175]
* GABRB2 (132518563): gamma-aminobutyric acid receptor subunit beta [K05181]
* GABRB1 (132519870): gamma-aminobutyric acid receptor subunit beta [K05181]
* GABRB3 (132532137): gamma-aminobutyric acid receptor subunit beta [K05181]
* GABRD (132515631): gamma-aminobutyric acid receptor subunit delta [K05184]
* GABRE (132513493): gamma-aminobutyric acid receptor subunit epsilon [K05185]
* GABRG2 (132517271): gamma-aminobutyric acid receptor subunit gamma [K05186]
* GABRG1 (132519362): gamma-aminobutyric acid receptor subunit gamma [K05186]
* GABRG3 (132523797): gamma-aminobutyric acid receptor subunit gamma [K05186]
* GABRP (132518586): gamma-aminobutyric acid receptor subunit pi [K05189]
* 132514329: gamma-aminobutyric acid receptor subunit rho-1 [K05190]
* GABRQ (132513884): gamma-aminobutyric acid receptor subunit theta [K05192]
* ADCY1 (132524394): adenylate cyclase 1 [K08041; EC 4.6.1.1]
* ADCY2 (132518802): adenylate cyclase 2 [K08042; EC 4.6.1.1]
* ADCY3 (132531722): adenylate cyclase 3 [K08043; EC 4.6.1.1]
* ADCY4 (132517370): adenylate cyclase 4 [K08044; EC 4.6.1.1]
* ADCY5 (132521144): adenylate cyclase 5 [K08045; EC 4.6.1.1]
* ADCY6 (132529628): adenylate cyclase 6 [K08046; EC 4.6.1.1]
* ADCY7 (132509861): adenylate cyclase 7 [K08047; EC 4.6.1.1]
* ADCY8 (132507816): adenylate cyclase 8 [K08048; EC 4.6.1.1]
* ADCY9 (132504928): adenylate cyclase 9 [K08049; EC 4.6.1.1]
* GRK5 (132507569): G protein-coupled receptor kinase [K08291; EC 2.7.11.16]
* GRK6 (132517331): G protein-coupled receptor kinase [K08291; EC 2.7.11.16]
* GRK4 (132519151): G protein-coupled receptor kinase [K08291; EC 2.7.11.16]
* PDE4B (132514714): cAMP-specific phosphodiesterase 4 [K13293; EC 3.1.4.53]
* 132516835: cAMP-specific phosphodiesterase 4 [K13293; EC 3.1.4.53]
* PDE4C (132517476): cAMP-specific phosphodiesterase 4 [K13293; EC 3.1.4.53]
* PDE4A (132517632): cAMP-specific phosphodiesterase 4 [K13293; EC 3.1.4.53]
* PDE3B (132525247): cGMP-inhibited 3',5'-cyclic phosphodiesterase B [K13296; EC 3.1.4.17]
* PDE11A (132522268): dual 3',5'-cyclic-AMP and -GMP phosphodiesterase 11 [K13298; EC 3.1.4.17, 3.1.4.35]
* PDE1A (132522252): calcium/calmodulin-dependent 3',5'-cyclic nucleotide phosphodiesterase [K13755; EC 3.1.4.17]
* PDE1C (132524647): calcium/calmodulin-dependent 3',5'-cyclic nucleotide phosphodiesterase [K13755; EC 3.1.4.17]
* PDE1B (132529464): calcium/calmodulin-dependent 3',5'-cyclic nucleotide phosphodiesterase [K13755; EC 3.1.4.17]
* SLC32A1 (132506051): solute carrier family 32 (vesicular inhibitory amino acid transporter) [K15015]
* PDE2A (132526099): cGMP-dependent 3',5'-cyclic phosphodiesterase [K18283; EC 3.1.4.17]
* PDE7A (132507822): high affinity cAMP-specific 3',5'-cyclic phosphodiesterase 7 [K18436; EC 3.1.4.53]
* PDE7B (132530564): high affinity cAMP-specific 3',5'-cyclic phosphodiesterase 7 [K18436; EC 3.1.4.53]
* PDE8B (132516904): high affinity cAMP-specific and IBMX-insensitive 3',5'-cyclic phosphodiesterase 8 [K18437; EC 3.1.4.53]
* 132520790: high affinity cAMP-specific and IBMX-insensitive 3',5'-cyclic phosphodiesterase 8 [K18437; EC 3.1.4.53]
* PDE8A (132525295): high affinity cAMP-specific and IBMX-insensitive 3',5'-cyclic phosphodiesterase 8 [K18437; EC 3.1.4.53]
* PDE10A (132530324): cAMP and cAMP-inhibited cGMP 3',5'-cyclic phosphodiesterase 10 [K18438; EC 3.1.4.17, 3.1.4.35]
* PDE3A (132529788): cGMP-inhibited 3',5'-cyclic phosphodiesterase A [K19021; EC 3.1.4.17]
* PRKCB (132504690): classical protein kinase C beta type [K19662; EC 2.7.11.13]
* PRKCG (132509757): classical protein kinase C gamma type [K19663; EC 2.7.11.13]
